One subsystem of EMBL GEMs Pseudomonas indica NBRC 103045, a genome-scale metabolic model of Pseudomonas indica NBRC 103045: 51 reactions and 33 genes.
The model file names no subsystems; reactions are grouped by the subsystem or pathway that their identifiers have in BiGG, VMH, KEGG or MetaCyc, so a group may be only a fragment of its pathway.

- Butanoyl-CoA + Flavin adenine dinucleotide oxidized <-> Crotonoyl-CoA + Flavin adenine dinucleotide reduced in the cytosol. Acyl-CoA dehydrogenase (butanoyl-CoA) (EC 1.3.99.3), encoded by WP_084333890.1 or WP_084336023.1 or WP_084336438.1 or WP_084337718.1 or WP_084338382.1 or WP_084339769.1.
- (S)-3-Hydroxybutanoyl-CoA <-> Crotonoyl-CoA + H2O in the cytosol. 3-hydroxyacyl-CoA dehydratase (3-hydroxybutanoyl-CoA) (EC 4.2.1.55), encoded by WP_084333028.1 or WP_084334047.1 or WP_084336439.1.
- Flavin adenine dinucleotide oxidized + Hexanoyl-CoA (n-C6:0CoA) <-> Flavin adenine dinucleotide reduced + Trans-Hex-2-enoyl-CoA in the cytosol. Acyl-CoA dehydrogenase (hexanoyl-CoA) (EC 1.3.99.3), encoded by WP_084333890.1 or WP_084336023.1 or WP_084336438.1 or WP_084337718.1 or WP_084338382.1 or WP_084339769.1.
- (S)-3-Hydroxyhexanoyl-CoA <-> H2O + Trans-Hex-2-enoyl-CoA in the cytosol. 3-hydroxyacyl-CoA dehydratase (3-hydroxyhexanoyl-CoA) (EC 4.2.1.74), encoded by WP_084333028.1 or WP_084334047.1 or WP_084336439.1.
- Flavin adenine dinucleotide oxidized + Octanoyl-CoA (n-C8:0CoA) <-> Flavin adenine dinucleotide reduced + Trans-Oct-2-enoyl-CoA in the cytosol. Acyl-CoA dehydrogenase (octanoyl-CoA) (EC 1.3.99.3), encoded by WP_084333890.1 or WP_084336023.1 or WP_084336438.1 or WP_084337718.1 or WP_084339769.1.
- (S)-3-Hydroxyoctanoyl-CoA <-> H2O + Trans-Oct-2-enoyl-CoA in the cytosol. 3-hydroxyacyl-CoA dehydratase (3-hydroxyoctanoyl-CoA) (EC 4.2.1.74), encoded by WP_084333028.1 or WP_084334047.1 or WP_084336439.1.
- Dodecanoyl-CoA (n-C12:0CoA) + Flavin adenine dinucleotide oxidized -> Trans-Dodec-2-enoyl-CoA + Flavin adenine dinucleotide reduced in the cytosol. Acyl-CoA dehydrogenase (dodecanoyl-CoA) (EC 1.3.99.3), encoded by WP_084333890.1 or WP_084336023.1 or WP_084336438.1 or WP_084337718.1 or WP_084339769.1.
- (S)-3-Hydroxydodecanoyl-CoA <-> Trans-Dodec-2-enoyl-CoA + H2O in the cytosol. 3-hydroxyacyl-CoA dehydratase (3-hydroxydodecanoyl-CoA) (EC 4.2.1.74), encoded by WP_084333028.1 or WP_084334047.1 or WP_084336439.1.
- Flavin adenine dinucleotide oxidized + Tetradecanoyl-CoA (n-C14:0CoA) <-> Flavin adenine dinucleotide reduced + Trans-Tetradec-2-enoyl-CoA in the cytosol. Acyl-CoA dehydrogenase (tetradecanoyl-CoA) (EC 1.3.99.3), encoded by WP_084333890.1 or WP_084336023.1 or WP_084336438.1 or WP_084337718.1 or WP_084339769.1.
- Tetradecenoyl-CoA (n-C14:1CoA) <-> Trans-Tetradec-2-enoyl-CoA in the cytosol. 3-cis-2-trans-enoyl-CoA isomerase (EC 5.3.3.8), encoded by WP_084333028.1 or WP_084334060.1 or WP_084336439.1.
- (S)-3-Hydroxytetradecanoyl-CoA <-> H2O + Trans-Tetradec-2-enoyl-CoA in the cytosol. 3-hydroxyacyl-CoA dehydratase (3-hydroxytetradecanoyl-CoA) (EC 4.2.1.74), encoded by WP_084333028.1 or WP_084334047.1 or WP_084336439.1.
- Flavin adenine dinucleotide oxidized + Stearoyl-CoA (n-C18:0CoA) <-> Flavin adenine dinucleotide reduced + Trans-Octadec-2-enoyl-CoA in the cytosol. Acyl-CoA dehydrogenase (octadecanoyl-CoA), encoded by WP_084333890.1 or WP_084336023.1 or WP_084336438.1 or WP_084339769.1.
- Octadecenoyl-CoA (n-C18:1CoA) <-> Trans-Octadec-2-enoyl-CoA in the cytosol. 3-cis-2-trans-enoyl-CoA isomerase (EC 5.3.3.8), encoded by WP_084333028.1 or WP_084334060.1 or WP_084336439.1.
- (S)-3-Hydroxyoctadecanoyl-CoA <-> H2O + Trans-Octadec-2-enoyl-CoA in the cytosol. 3-hydroxyacyl-CoA dehydratase (3-hydroxyoctadecanoyl-CoA) (EC 4.2.1.134), encoded by WP_084333028.1 or WP_084336439.1.
- Hexadecenoyl-CoA (n-C16:1CoA) <-> Trans-Hexadec-2-enoyl-CoA in the cytosol. 3-cis-2-trans-enoyl-CoA isomerase (EC 5.3.3.8), encoded by WP_084333028.1 or WP_084334060.1 or WP_084336439.1.
- Flavin adenine dinucleotide oxidized + Palmitoyl-CoA (n-C16:0CoA) <-> Flavin adenine dinucleotide reduced + Trans-Hexadec-2-enoyl-CoA in the cytosol. Acyl-CoA dehydrogenase (hexadecanoyl-CoA) (EC 1.3.99.3), encoded by WP_084333890.1 or WP_084336023.1 or WP_084336438.1 or WP_084337718.1 or WP_084339769.1.
- (S)-3-Hydroxyhexadecanoyl-CoA <-> H2O + Trans-Hexadec-2-enoyl-CoA in the cytosol. 3-hydroxyacyl-CoA dehydratase (3-hydroxyhexadecanoyl-CoA) (EC 4.2.1.74), encoded by WP_084333028.1 or WP_084334047.1 or WP_084336439.1.
- 2 Acetyl-CoA <-> Acetoacetyl-CoA + Coenzyme A in the cytosol. Acetyl-CoA C-acetyltransferase (EC 2.3.1.9), encoded by WP_084336229.1 or WP_084339103.1 or WP_084339143.1 or WP_084339363.1.
- Acetoacetyl-CoA + H+ + Nicotinamide adenine dinucleotide - reduced <-> (S)-3-Hydroxybutanoyl-CoA + Nicotinamide adenine dinucleotide in the cytosol. 3-hydroxyacyl-CoA dehydrogenase (acetoacetyl-CoA) (EC 1.1.1.35), encoded by WP_084333028.1 or WP_084336086.1.
- (S)-3-Hydroxybutanoyl-CoA + Nicotinamide adenine dinucleotide -> Acetoacetyl-CoA + H+ + Nicotinamide adenine dinucleotide - reduced in the cytosol. 3-hydroxyacyl-CoA dehydrogenase (acetoacetyl-CoA) (EC 1.1.1.35), encoded by WP_084333028.1 or WP_084334047.1 or WP_084334060.1 or WP_084338386.1.
- Acetoacetyl-CoA + Coenzyme A -> 2 Acetyl-CoA in the cytosol. 3-ketoacyl-CoA thiolase (EC 2.3.1.9), encoded by WP_084334046.1 or WP_084338384.1 or WP_084339363.1.
- Acetyl-CoA + Butanoyl-CoA <-> 3-Oxohexanoyl-CoA + Coenzyme A in the cytosol. Acetyl-CoA C-acyltransferase (butanoyl-CoA) (r) (EC 2.3.1.9), encoded by WP_084336229.1 or WP_084339143.1 or WP_084339363.1.
- 3-Oxohexanoyl-CoA + H+ + Nicotinamide adenine dinucleotide - reduced <-> (S)-3-Hydroxyhexanoyl-CoA + Nicotinamide adenine dinucleotide in the cytosol. 3-hydroxyacyl-CoA dehydrogenase (3-oxohexanoyl-CoA) (EC 1.1.1.35), encoded by WP_084333028.1 or WP_084336086.1.
- (S)-3-Hydroxyhexanoyl-CoA + Nicotinamide adenine dinucleotide -> 3-Oxohexanoyl-CoA + H+ + Nicotinamide adenine dinucleotide - reduced in the cytosol. 3-hydroxyacyl-CoA dehydrogenase (3-oxohexanoyl-CoA) (EC 1.1.1.35), encoded by WP_084333028.1 or WP_084334047.1 or WP_084334060.1 or WP_084338386.1.
- Acetyl-CoA + Hexanoyl-CoA (n-C6:0CoA) <-> 3-Oxooctanoyl-CoA + Coenzyme A in the cytosol. Acetyl-CoA C-acyltransferase (hexanoyl-CoA) (r) (EC 2.3.1.9), encoded by WP_084336229.1 or WP_084339143.1 or WP_084339363.1.
- 3-Oxooctanoyl-CoA + H+ + Nicotinamide adenine dinucleotide - reduced <-> (S)-3-Hydroxyoctanoyl-CoA + Nicotinamide adenine dinucleotide in the cytosol. 3-hydroxyacyl-CoA dehydrogenase (3-oxooctanoyl-CoA) (EC 1.1.1.35), encoded by WP_084333028.1 or WP_084336086.1.
- (S)-3-Hydroxyoctanoyl-CoA + Nicotinamide adenine dinucleotide -> 3-Oxooctanoyl-CoA + H+ + Nicotinamide adenine dinucleotide - reduced in the cytosol. 3-hydroxyacyl-CoA dehydrogenase (3-oxooctanoyl-CoA) (EC 1.1.1.35), encoded by WP_084333028.1 or WP_084334047.1 or WP_084334060.1 or WP_084338386.1.
- Acetyl-CoA + Octanoyl-CoA (n-C8:0CoA) <-> 3-Oxodecanoyl-CoA + Coenzyme A in the cytosol. Acetyl-CoA C-acyltransferase (octanoyl-CoA) (r) (EC 2.3.1.9), encoded by WP_084336229.1 or WP_084339143.1 or WP_084339363.1.
- 3-Oxodecanoyl-CoA + H+ + Nicotinamide adenine dinucleotide - reduced <-> (S)-3-Hydroxydecanoyl-CoA + Nicotinamide adenine dinucleotide in the cytosol. 3-hydroxyacyl-CoA dehydrogenase (3-oxodecanoyl-CoA) (EC 1.1.1.35), encoded by WP_084333028.1 or WP_084336086.1.
- (S)-3-Hydroxydecanoyl-CoA <-> Trans-Dec-2-enoyl-CoA + H2O in the cytosol. 3-hydroxyacyl-CoA dehydratase (3-hydroxydecanoyl-CoA) (EC 4.2.1.74), encoded by WP_084333028.1 or WP_084334047.1 or WP_084336439.1.
- Decanoyl-CoA (n-C10:0CoA) + Flavin adenine dinucleotide oxidized <-> Trans-Dec-2-enoyl-CoA + Flavin adenine dinucleotide reduced in the cytosol. Acyl-CoA dehydrogenase (decanoyl-CoA) (EC 1.3.99.3), encoded by WP_084333890.1 or WP_084336023.1 or WP_084336438.1 or WP_084337718.1 or WP_084339769.1.
- (S)-3-Hydroxydecanoyl-CoA + Nicotinamide adenine dinucleotide -> 3-Oxodecanoyl-CoA + H+ + Nicotinamide adenine dinucleotide - reduced in the cytosol. 3-hydroxyacyl-CoA dehydrogenase (3-oxodecanoyl-CoA) (EC 1.1.1.35), encoded by WP_084333028.1 or WP_084334047.1 or WP_084334060.1 or WP_084338386.1.
- Acetyl-CoA + Dodecanoyl-CoA (n-C12:0CoA) <-> 3-Oxotetradecanoyl-CoA + Coenzyme A in the cytosol. Acetyl-CoA C-acyltransferase (dodecanoyl-CoA) (r) (EC 2.3.1.9), encoded by WP_084336229.1 or WP_084339143.1 or WP_084339363.1.
- 3-Oxotetradecanoyl-CoA + H+ + Nicotinamide adenine dinucleotide - reduced <-> (S)-3-Hydroxytetradecanoyl-CoA + Nicotinamide adenine dinucleotide in the cytosol. 3-hydroxyacyl-CoA dehydrogenase (3-oxotetradecanoyl-CoA) (EC 1.1.1.35), encoded by WP_084333028.1 or WP_084336086.1.
- (S)-3-Hydroxytetradecanoyl-CoA + Nicotinamide adenine dinucleotide -> 3-Oxotetradecanoyl-CoA + H+ + Nicotinamide adenine dinucleotide - reduced in the cytosol. 3-hydroxyacyl-CoA dehydrogenase (3-oxotetradecanoyl-CoA) (EC 1.1.1.35), encoded by WP_084333028.1 or WP_084334047.1 or WP_084334060.1 or WP_084338386.1.
- Acetyl-CoA + Tetradecanoyl-CoA (n-C14:0CoA) <-> 3-Oxohexadecanoyl-CoA + Coenzyme A in the cytosol. Acetyl-CoA C-acyltransferase (tetradecanoyl-CoA) (r) (EC 2.3.1.9), encoded by WP_084336229.1 or WP_084339143.1 or WP_084339363.1.
- 3-Oxohexadecanoyl-CoA + H+ + Nicotinamide adenine dinucleotide - reduced <-> (S)-3-Hydroxyhexadecanoyl-CoA + Nicotinamide adenine dinucleotide in the cytosol. 3-hydroxyacyl-CoA dehydrogenase (3-oxohexadecanoyl-CoA) (EC 1.1.1.35), encoded by WP_084333028.1 or WP_084336086.1.
- (S)-3-Hydroxyhexadecanoyl-CoA + Nicotinamide adenine dinucleotide -> 3-Oxohexadecanoyl-CoA + H+ + Nicotinamide adenine dinucleotide - reduced in the cytosol. 3-hydroxyacyl-CoA dehydrogenase (3-oxohexadecanoyl-CoA) (EC 1.1.1.35), encoded by WP_084333028.1 or WP_084334047.1 or WP_084334060.1 or WP_084338386.1.
- 3-Oxooctadecanoyl-CoA + Coenzyme A <-> Acetyl-CoA + Palmitoyl-CoA (n-C16:0CoA) in the cytosol. Acetyl-CoA acyltransferase (hexadecanoyl-CoA), (r), encoded by WP_084339143.1 or WP_084339363.1.
- Acetyl-CoA + ATP + Bicarbonate -> ADP + H+ + Malonyl-CoA + Phosphate in the cytosol. Acetyl-CoA carboxylase (EC 6.4.1.2), encoded by WP_084337003.1 and WP_084337466.1 and WP_084338822.1 and WP_084338824.1.
- Acyl carrier protein + Malonyl-CoA <-> Coenzyme A + Malonyl-[acyl-carrier protein] in the cytosol. Malonyl-CoA-ACP transacylase (EC 2.3.1.86), encoded by WP_084333946.1 or WP_084334001.1 or (WP_003283670.1 and WP_084333946.1).
- Acetyl-ACP + H+ + Malonyl-[acyl-carrier protein] -> Acyl carrier protein + Acetoacetyl-ACP + CO2 in the cytosol. Beta-ketoacyl-ACP synthase (EC 2.3.1.86), encoded by WP_084332898.1 or WP_084333573.1 or WP_084333808.1 or WP_084334238.1 or WP_084335826.1.
- Acyl carrier protein + Acetyl-CoA <-> Acetyl-ACP + Coenzyme A in the cytosol. Acetyl-CoA ACP transacylase (EC 2.3.1.86), encoded by WP_084332898.1 or WP_084333573.1 or WP_084333808.1 or WP_084334238.1 or WP_084335826.1 or (WP_003283670.1 and WP_084334238.1).
- Acetyl-CoA + H+ + Malonyl-[acyl-carrier protein] -> Acetoacetyl-ACP + CO2 + Coenzyme A in the cytosol. Beta-ketoacyl-ACP synthase (2) (EC 2.3.1.180), encoded by WP_084332898.1 or WP_084333573.1 or WP_084334238.1.
- Dodecanoyl-ACP (n-C12:0ACP) + 2 H+ + Malonyl-[acyl-carrier protein] + Nicotinamide adenine dinucleotide phosphate - reduced -> (R)-3-Hydroxytetradecanoyl-[acyl-carrier protein] + Acyl carrier protein + CO2 + Nicotinamide adenine dinucleotide phosphate in the cytosol. 3-hydroxy-myristoyl-ACP synthesis, encoded by WP_084333573.1 and WP_084339364.1.
- H+ + Malonyl-[acyl-carrier protein] -> Acetyl-ACP + CO2 in the cytosol. Malonyl-ACP decarboxylase (EC 4.1.1.87), encoded by WP_084332898.1 or WP_084333573.1 or WP_084333808.1 or WP_084334238.1 or (WP_084333947.1 and WP_084333948.1).
- 3-Oxododecanoyl-CoA + Coenzyme A -> Acetyl-CoA + Decanoyl-CoA (n-C10:0CoA) in the cytosol. Acetyl-CoA C-acyltransferase (decanoyl-CoA) (r) (EC 2.3.1.9), encoded by WP_084336229.1 or WP_084339143.1 or WP_084339363.1.
- 3-Oxododecanoyl-CoA + H+ + Nicotinamide adenine dinucleotide - reduced <-> (S)-3-Hydroxydodecanoyl-CoA + Nicotinamide adenine dinucleotide in the cytosol. 3-hydroxyacyl-CoA dehydrogenase (3-oxododecanoyl-CoA) (EC 1.1.1.35), encoded by WP_084333028.1 or WP_084336086.1.
- (S)-3-Hydroxydodecanoyl-CoA + Nicotinamide adenine dinucleotide -> 3-Oxododecanoyl-CoA + H+ + Nicotinamide adenine dinucleotide - reduced in the cytosol. 3-hydroxyacyl-CoA dehydrogenase (3-oxododecanoyl-CoA) (EC 1.1.1.35), encoded by WP_084333028.1 or WP_084334047.1 or WP_084334060.1 or WP_084338386.1.
- 3-Oxooctadecanoyl-CoA + H+ + Nicotinamide adenine dinucleotide - reduced <-> (S)-3-Hydroxyoctadecanoyl-CoA + Nicotinamide adenine dinucleotide in the cytosol. 3-hydroxyacyl-CoA dehydrogenase (3-oxooctadecanoyl-CoA), peroxisomal (EC 1.1.1.35), encoded by WP_084333028.1 or WP_084336086.1.
- (S)-3-Hydroxyoctadecanoyl-CoA + Nicotinamide adenine dinucleotide -> 3-Oxooctadecanoyl-CoA + H+ + Nicotinamide adenine dinucleotide - reduced in the cytosol. 3-hydroxyacyl-CoA dehydrogenase (3-oxooctadecanoyl-CoA) (EC 1.1.1.35), encoded by WP_084333028.1 or WP_084334060.1.

Genes: WP_084336229.1, WP_084339103.1, WP_084339143.1, WP_084339363.1, WP_084337003.1, WP_084337466.1, WP_084338822.1, WP_084338824.1, WP_084333890.1, WP_084336023.1, WP_084336438.1, WP_084337718.1, WP_084338382.1, WP_084339769.1, WP_084332898.1, WP_084333573.1, WP_084333808.1, WP_084334238.1, WP_084335826.1, WP_003283670.1, WP_084333028.1, WP_084334060.1, WP_084336439.1, WP_084334047.1, WP_084336086.1, WP_084338386.1, WP_084339364.1, WP_084334046.1, WP_084338384.1, WP_084333947.1, WP_084333948.1, WP_084333946.1, WP_084334001.1

Subsystem: Membrane Lipid Metabolism